Organism: Lotus japonicus
Source: MapMan bin assignment (PLAZA 5.0)

Genes assigned to this bin (1):
- Lj3g0023295

MapMan bin: Protein biosynthesis > ribosome biogenesis > large ribosomal subunit (LSU) > LSU processome > pre-60S ribosomal subunit nuclear export > NOC export complexes > component NOC1/SWA2
Identifier: 17.1.2.2.2.1.1
Parent bin: Protein biosynthesis > ribosome biogenesis > large ribosomal subunit (LSU) > LSU processome > pre-60S ribosomal subunit nuclear export > NOC export complexes
